Photosynthesis > photophosphorylation > cytochrome b6/f complex > assembly > CCB cytochrome b6 maturation system (system IV) > assembly factor (CCB4)
Gossypium hirsutum, MapMan bin assignment (PLAZA 5.0)

Identifier: 1.1.2.9.1.4
Parent bin: Photosynthesis > photophosphorylation > cytochrome b6/f complex > assembly > CCB cytochrome b6 maturation system (system IV)

Genes assigned to this bin (2):
- Gohir.A05G320000
- Gohir.D05G322300
